Organism: Geobacillus subterraneus. Proteins placed by automatic annotation (unreviewed entries).

Sub-pathway: AMP from IMP
Step 1 of 2: adenylosuccinate synthase (EC 6.3.4.4). Genes: purA (GsuE55_28650, A0A679FN53)
  IMP + L-aspartate + GTP = N(6)-(1,2-dicarboxyethyl)-AMP + GDP + phosphate + 2 H(+) [RHEA:15753]
Step 2 of 2: adenylosuccinate lyase (EC 4.3.2.2). Genes: purB (GsuE55_31520, A0A679FTE1)
  N(6)-(1,2-dicarboxyethyl)-AMP = fumarate + AMP [RHEA:16853]
  (2S)-2-[5-amino-1-(5-phospho-beta-D-ribosyl)imidazole-4-carboxamido]succinate = 5-amino-1-(5-phospho-beta-D-ribosyl)imidazole-4-carboxamide + fumarate [RHEA:23920]

Pathway: AMP biosynthesis via de novo pathway (purine metabolism) in Geobacillus subterraneus.
